A KEGG organism pathway
Organism: Desulfovibrio subterraneus (Prokaryotes > Bacteria > Thermodesulfobacteriota > Desulfovibrio)
Genes are placed on KEGG's reference pathway by orthology. The organism may not use every step.

Interactions and regulation (reference wiring, genes placed by orthology)
Key: -> activation, -| inhibition, => induced expression, =| repressed expression, --- binding, -+- dissociation, ..> indirect effect, -/- lost interaction, ... state change.
ptsP -> LN040_15465 [ptsH] (phosphorylation)
LN040_15465 [ptsH] -> the complex of LN040_15470 [manZ] + LN040_02415 [manY] + LN040_02405 [manXa] (phosphorylation)
The complex of LN040_15470 [manZ] + LN040_02415 [manY] + LN040_02405 [manXa] is linked to D-Mannose 6-phosphate (relation type not given)
D-Mannose is linked to the complex of LN040_15470 [manZ] + LN040_02415 [manY] + LN040_02405 [manXa] (relation type not given)
Nitrogen is linked to LN040_02395 [ptsN] (relation type not given)

Genes
ptsP (LN040_15460): phosphoenolpyruvate--protein phosphotransferase [K08483; EC 2.7.3.9]
LN040_15465: HPr family phosphocarrier protein [K02784]
LN040_02405: PTS sugar transporter subunit IIA [K02793; EC 2.7.1.191]
LN040_02415: PTS sugar transporter subunit IIC [K02795]
LN040_15470: PTS system mannose/fructose/sorbose family transporter subunit IID [K02796]
LN040_02395: PTS sugar transporter subunit IIA [K02806; EC 2.7.1.-]

The pathway described above: Phosphotransferase system (PTS) - Desulfovibrio subterraneus
KEGG pathway dsb02060
Class: Environmental Information Processing > Membrane transport
